Organism: Rhodovulum kholense. Proteins placed by automatic annotation (unreviewed entries).

Sub-pathway: S-adenosylmethioninamine from S-adenosyl-L-methionine
Step 1 of 1: adenosylmethionine decarboxylase (EC 4.1.1.50). Genes: speH (C8N38_101176, A0A8E3AS74)
  S-adenosyl-L-methionine + H(+) = S-adenosyl 3-(methylsulfanyl)propylamine + CO2 [RHEA:15981]

Pathway: S-adenosylmethioninamine biosynthesis (amine and polyamine biosynthesis) in Rhodovulum kholense.
